A KEGG organism pathway
Organism: Ips typographus (European spruce bark beetle)
Derived from the reference map by orthology, which does not show that the pathway is active here.
Only part of this genome's gene assignments is listed here.

Reactions:
* Carnosine => beta-Alanyl-N(pi)-methyl-L-histidine. S-Adenosyl-L-methionine + Carnosine <=> S-Adenosyl-L-homocysteine + beta-Alanyl-N(pi)-methyl-L-histidine (R02144, EC 2.1.1.22). Catalysed by carnosine N-methyltransferase: 145732801.

Name of this pathway: Histidine metabolism - Ips typographus (European spruce bark beetle)
KEGG pathway ity00340
Class: Metabolism > Amino acid metabolism
